DNA damage response > nucleotide excision repair (NER) > multi-functional TFIIh complex > core module > subunit TFB2
Pisum sativum, MapMan bin assignment (PLAZA 5.0)

Identifier: 14.6.3.2.5
Parent bin: DNA damage response > nucleotide excision repair (NER) > multi-functional TFIIh complex > core module

Genes assigned to this bin (1):
- Psat7g112680
